One subsystem of Path2Models BMID000000140919, a genome-scale metabolic model of Xenopus laevis: 7 reactions and 2 genes.
The model assigns no subsystems; reactions are grouped by the KEGG pathway of their KEGG reaction, so a group may be only a fragment of its pathway. Arrows are two-way because the pipeline did not curate directions.

reaction | equation | compartment | EC | gene rule | PMID
L-tyrosine:2-oxoglutarate aminotransferase | 2-oxoglutarate + L-tyrosine zwitterion <-> 3-(4-hydroxyphenyl)pyruvate + L-glutamate | intracellular | 2.6.1.1, 2.6.1.5, 2.6.1.57, 2.6.1.9 | got2.L or got1.S | -
L-Tyrosine:oxygen oxidoreductase (deaminating) | H(+) + H2O + dioxygen + L-tyrosine zwitterion <-> H(+) + NH4(+) + 3-(4-hydroxyphenyl)pyruvate + hydrogen peroxide | intracellular | 1.4.3.2 | got2.L or got1.S | -
L-tyrosine:pyruvate aminotransferase | pyruvate + L-tyrosine zwitterion <-> 3-(4-hydroxyphenyl)pyruvate + L-alanine zwitterion | intracellular | 2.6.1.58 | got2.L or got1.S | -
L-phenylalanine:pyruvate aminotransferase | pyruvate + L-phenylalanine <-> keto-phenylpyruvate + L-alanine zwitterion | intracellular | 2.6.1.58 | got2.L or got1.S | -
L-Phenylalanine:2-oxoglutarate aminotransferase | 2-oxoglutarate + L-phenylalanine <-> keto-phenylpyruvate + L-glutamate | intracellular | 2.6.1.1, 2.6.1.24, 2.6.1.42, 2.6.1.5, 2.6.1.57, 2.6.1.58, 2.6.1.60, 2.6.1.7, 2.6.1.9 | got2.L or got1.S | -
L-phenylalanine:NAD+ oxidoreductase (deaminating) | H2O + NAD(+) + L-phenylalanine <-> H(+) + NADH(2-) + NH4(+) + keto-phenylpyruvate | intracellular | 1.4.1.20, 1.4.1.9 | got2.L or got1.S | -
L-Phenylalanine:oxygen oxidoreductase (deaminating) | H2O + dioxygen + L-phenylalanine <-> NH4(+) + keto-phenylpyruvate + hydrogen peroxide | intracellular | 1.4.3.2 | got2.L or got1.S | -

Genes: got2.L, got1.S

Subsystem: Phenylalanine, tyrosine and tryptophan biosynthesis